D-erythroascorbate biosynthesis in Polyporus arcularius HHB13444

Class: Cofactor biosynthesis. Proteins placed by automatic annotation (unreviewed entries).

Other members. Genes: K466DRAFT_500207 (A0A5C3P2H1)
